Type III secretion system in Syntrophus aciditrophicus SB

Genome GCF_000013405.1 (Thermodesulfobacteriota); 6 of 37 orthologous groups present.

- FlgN, Flagellar biosynthesis/type III secretory pathway chaperone FlgN (COG3418): SYN_RS06420 (WP_011417265.1, 215 aa)
- MltE, Lytic murein transglycosylase or regulatory protein (may contain LysM/invasin domain), includes type III secretion system proteins IagB/IpgF/YsaH (COG0741): SYN_RS06495 (WP_011417278.1, 268 aa), SYN_RS07290 (WP_011417434.1, 217 aa), SYN_RS07350 (WP_011417442.1, 654 aa), SYN_RS08090 (WP_011417597.1, 136 aa), SYN_RS09490 (WP_202943549.1, 212 aa), SYN_RS15340 (WP_158302957.1, 155 aa)
- SctL, Flagellar biosynthesis/Type III secretion system stator protein FliH/YscL/OrgB/HrpE, SctL family (COG1317): SYN_RS04615 (WP_158302922.1, 230 aa)
- SctN, Flagellar biosynthesis/Type III secretion system ATPase FliI/YscN/InvC/EscN, SctN family (COG1157): SYN_RS04620 (WP_011416887.1, 455 aa)
- SctQ, Flagellar biosynthesis/Type III secretion system protein FliN/YscQ/SpaO/HrcQ, SctQ family (COG1886): SYN_RS06310 (WP_083756453.1, 154 aa)
- YlqH, Type III secretion system substrate exporter, FlhB-like (COG2257): SYN_RS06385 (WP_011417257.1, 92 aa)
Not found in this genome: LcrH (COG6021), LcrQ (COG6030), SctA (COG6009), SctB (COG6010), SctD (COG6011), SctE (COG5613), SctF (COG6012), SctG (COG3126), SctI (COG6013), SctJ (COG4669), SctK (COG6014), SctO (COG6015), SctP (COG6016), SctR (COG4790), SctS (COG4794), SctT (COG4791), SctU (COG4792), SctV (COG4789), SctW (COG6017), SycN (COG6023), TyeA (COG6024), YopE (COG6025), YopH (COG5599), YopM (COG4886), YopP (COG6026), YopR (COG6028), YopT (COG6029), YscB (COG6020), YscE (COG6019), YscG (COG6018), YscX (COG6022)
